A KEGG organism pathway
Organism: Weissella tructae WS08 (Prokaryotes > Bacteria > Bacilli > Weissella)
Projected from a reference pathway through KEGG orthologs, so not all of it need apply to this organism.
Only part of this genome's gene assignments is listed here.

## Reactions
* CDP-choline + (FucNAc4N)1 (GalNAc)2 (Glc)1 (Rib-ol)1 (P)1 (PP-Und)1 => (Cho)1 (FucNAc4N)1 (GalNAc)2 (Glc)1 (Rib-ol)1 (P)2 (PP-Und)1. CDP-choline + G13199 <=> CMP + G13200 (R12821, EC 2.7.8.-). Catalysed by lipopolysaccharide cholinephosphotransferase: WS08_0698.
* di-trans,poly-cis-Undecaprenyl diphosphate => di-trans,poly-cis-Undecaprenyl phosphate. di-trans,poly-cis-Undecaprenyl diphosphate + H2O <=> di-trans,poly-cis-Undecaprenyl phosphate + Orthophosphate (R05627, EC 3.6.1.27). Catalysed by undecaprenyl-diphosphatase: WS08_0234.
* D-Alanine + (DAG)1 (Glc)2 (GlcNAc)1 (Gro)2 (*)1 (P)2 => (Ala)1 (DAG)1 (Glc)2 (GlcNAc)1 (Gro)2 (*)1 (P)2. ATP + D-Alanine + G13185 <=> AMP + Diphosphate + G13186 (R12812, EC 6.1.1.13). Catalysed by D-alanine--poly(phosphoribitol) ligase subunit 1: WS08_0690; membrane protein involved in D-alanine export: WS08_0689; D-alanine transfer protein: WS08_0687; D-alanine--poly(phosphoribitol) ligase subunit 2: WS08_0688.
* D-Alanine + (DAG)1 (Gal)2 (Glc)1 (Gro)2 (*)1 (P)2 => (Ala)1 (DAG)1 (Gal)2 (Glc)1 (Gro)2 (*)1 (P)2. ATP + D-Alanine + G13192 <=> AMP + Diphosphate + G13193 (R12904, EC 6.1.1.13). Catalysed by D-alanine--poly(phosphoribitol) ligase subunit 1: WS08_0690; membrane protein involved in D-alanine export: WS08_0689; D-alanine transfer protein: WS08_0687; D-alanine--poly(phosphoribitol) ligase subunit 2: WS08_0688.
* CDP-glycerol + 4-O-[(2R)-1-Glycerophospho]-N-acetyl-beta-D-mannosaminyl-(1->4)-N-acetyl-alpha-D-glucosaminyl-diphospho-ditrans,octacis-undecaprenol => PolyGroP-WTA. n CDP-glycerol + 4-O-[(2R)-1-Glycerophospho]-N-acetyl-beta-D-mannosaminyl-(1->4)-N-acetyl-alpha-D-glucosaminyl-diphospho-ditrans,octacis-undecaprenol <=> n CMP + PolyGroP-WTA (R12861, EC 2.7.8.12). Catalysed by CDP-glycerol glycerophosphotransferase: WS08_0555, WS08_0779.
* D-Alanine + alpha-Glycosylated WTA => (Ala)1 (Glc)1 (GlcNAc)1 (Gro)2 (ManNAc)1 (*)1 (P)2 (PP-Und)1. ATP + D-Alanine + alpha-Glycosylated WTA <=> AMP + Diphosphate + G13180 (R12863, EC 6.1.1.13). Catalysed by D-alanine--poly(phosphoribitol) ligase subunit 1: WS08_0690; membrane protein involved in D-alanine export: WS08_0689; D-alanine transfer protein: WS08_0687; D-alanine--poly(phosphoribitol) ligase subunit 2: WS08_0688.
* CDP-ribitol + Und-PP-GlcNAc-ManNAc-GroP-RboP => PolyRboP-WTA. n CDP-ribitol + Und-PP-GlcNAc-ManNAc-GroP-RboP <=> n CMP + PolyRboP-WTA (R12865, EC 2.7.8.47). Catalysed by CDP-ribitol ribitolphosphotransferase / teichoic acid ribitol-phosphate polymerase: WS08_0699.
* D-Alanine + beta-Glycosylated WTA => (Ala)1 (Glc)1 (GlcNAc)1 (Gro)1 (ManNAc)1 (Rib-ol)2 (*)1 (P)3 (PP-Und)1. ATP + D-Alanine + beta-Glycosylated WTA <=> AMP + Diphosphate + G13171 (R12867, EC 6.1.1.13). Catalysed by D-alanine--poly(phosphoribitol) ligase subunit 1: WS08_0690; membrane protein involved in D-alanine export: WS08_0689; D-alanine transfer protein: WS08_0687; D-alanine--poly(phosphoribitol) ligase subunit 2: WS08_0688.
* (GlcNAc)1 (Gro)2 (ManNAc)1 (P)2 (PP-Und)1 + CDP-ribitol => (GlcNAc)1 (Gro)2 (ManNAc)1 (Rib-ol)1 (*)1 (P)3 (PP-Und)1. n CDP-ribitol + G13172 <=> n CMP + G13173 (R12869, EC 2.7.8.14). Catalysed by CDP-ribitol ribitolphosphotransferase / teichoic acid ribitol-phosphate polymerase: WS08_0699.
* D-Alanine + alpha-O-GlcNAcylated WTA => (Ala)1 (GlcNAc)2 (Gro)2 (ManNAc)1 (Rib-ol)1 (*)1 (P)3 (PP-Und)1. ATP + D-Alanine + alpha-O-GlcNAcylated WTA <=> AMP + Diphosphate + G13175 (R12871, EC 6.1.1.13). Catalysed by D-alanine--poly(phosphoribitol) ligase subunit 1: WS08_0690; membrane protein involved in D-alanine export: WS08_0689; D-alanine transfer protein: WS08_0687; D-alanine--poly(phosphoribitol) ligase subunit 2: WS08_0688.
* D-Alanine + beta-O-GlcNAcylated WTA => (Ala)1 (GlcNAc)2 (Gro)2 (ManNAc)1 (Rib-ol)1 (*)1 (P)3 (PP-Und)1. ATP + D-Alanine + beta-O-GlcNAcylated WTA <=> AMP + Diphosphate + G13177 (R12873, EC 6.1.1.13). Catalysed by D-alanine--poly(phosphoribitol) ligase subunit 1: WS08_0690; membrane protein involved in D-alanine export: WS08_0689; D-alanine transfer protein: WS08_0687; D-alanine--poly(phosphoribitol) ligase subunit 2: WS08_0688.
* D-Alanine + (GlcNAc)2 (Gro)2 (ManNAc)1 (Rib-ol)1 (*)1 (P)3 (PP-Und)1 => (Ala)1 (GlcNAc)2 (Gro)2 (ManNAc)1 (Rib-ol)1 (*)1 (P)3 (PP-Und)1. ATP + D-Alanine + G13178 <=> AMP + Diphosphate + G13179 (R12875, EC 6.1.1.13). Catalysed by D-alanine--poly(phosphoribitol) ligase subunit 1: WS08_0690; membrane protein involved in D-alanine export: WS08_0689; D-alanine transfer protein: WS08_0687; D-alanine--poly(phosphoribitol) ligase subunit 2: WS08_0688.
* Phosphatidylglycerol + Glc2-DAG => GroP-Glc2DAG. Phosphatidylglycerol + Glc2-DAG <=> 1,2-Diacyl-sn-glycerol + GroP-Glc2DAG (R12900, EC 2.7.8.20). Catalysed by lipoteichoic acid synthase: WS08_0009, WS08_0222.
* Phosphatidylglycerol + GroP-Glc2DAG => Polyglycerolphosphate lipoteichoic acid. n Phosphatidylglycerol + GroP-Glc2DAG <=> n 1,2-Diacyl-sn-glycerol + Polyglycerolphosphate lipoteichoic acid (R12901). Catalysed by lipoteichoic acid synthase: WS08_0009, WS08_0222.
* UDP-D-glucose + 1,2-Diacyl-sn-glycerol => alpha-Glc-DAG. UDP-D-glucose + 1,2-Diacyl-sn-glycerol <=> UDP + alpha-Glc-DAG (R12902, EC 2.4.1.337). Catalysed by 1,2-diacylglycerol 3-alpha-glucosyltransferase: WS08_0219.
* UDP-D-galactose + alpha-Glc-DAG => GalGlc-DAG. UDP-D-galactose + alpha-Glc-DAG <=> UDP + GalGlc-DAG (R12903, EC 2.4.1.-). Catalysed by 1,2-diacylglycerol-3-alpha-glucose alpha-1,2-galactosyltransferase: WS08_0220.
* Phosphatidylglycerol + GroP-Gal-Glc-DAG => Polyglycerolphosphate lipoteichoic acid. n Phosphatidylglycerol + GroP-Gal-Glc-DAG <=> n 1,2-Diacyl-sn-glycerol + Polyglycerolphosphate lipoteichoic acid (R12813). Catalysed by lipoteichoic acid synthase: WS08_0009, WS08_0222.

This pathway is Teichoic acid biosynthesis - Weissella tructae WS08.
KEGG pathway wce00552
Class: Metabolism > Glycan biosynthesis and metabolism
